Organism: Capsicum annuum
Source: MapMan bin assignment (PLAZA 5.0)

Genes assigned to this bin (2):
- CAN.G3648.1
- CAN.G689.18

MapMan bin: Protein translocation > mitochondrion > inner mitochondrion membrane TIM22 insertion system > component Tim22
Identifier: 23.2.4.1
Parent bin: Protein translocation > mitochondrion > inner mitochondrion membrane TIM22 insertion system
